# Amino acid metabolism > biosynthesis > aspartate family > aspartate-derived amino acids > homoserine kinase

Organism: Brassica rapa
Source: MapMan bin assignment (PLAZA 5.0)

Genes assigned to this bin (3):
- BraA06t26345Z
- BraA07t28164Z
- BraA09t36767Z

Identifier: 4.1.2.2.5
Parent bin: Amino acid metabolism > biosynthesis > aspartate family > aspartate-derived amino acids
